AGE-RAGE signaling pathway in diabetic complications - Trichechus manatus latirostris (Florida manatee)
KEGG pathway tmu04933
Organism: Trichechus manatus latirostris (Florida manatee) (Eukaryotes > Animals > Mammals > other Eutheria)
Derived from the reference map by orthology, which does not show that the pathway is active here.
Class: Human Diseases > Endocrine and metabolic disease

Advanced glycation end products (AGEs) are a complex group of compounds produced through the non-enzymatic glycation and oxidation of proteins, lipids and nucleic acids, primarily due to aging and under certain pathologic condition such as huperglycemia. Some of the best chemically characterized AGEs include N-epsilon-carboxy-methyl-lysine (CML), N-epsilon-carboxy-ethyl-lysine (CEL), and Imidazolone. The major receptor for AGEs, known as receptor for advanced glycation end products (RAGE or AGER), belongs to the immunoglobulin superfamily and has been described as a pattern recognition receptor. AGE/RAGE signaling elicits activation of multiple intracellular signal pathways involving NADPH oxidase, protein kinase C, and MAPKs, then resulting in NF-kappaB activity. NF-kappa B promotes the expression of pro-inflammatory cytokines such as IL-1, IL-6 and TNF-alpha and a variety of atherosclerosis-related genes, including VCAM-1, tissue factor, VEGF, and RAGE. In addition, JAK-STAT-mediated and PI3K-Akt-dependent pathways are induced via RAGE, which in turn participate in cell proliferation and apoptosis respectively. Hypoxia-mediated induction of Egr-1 was also shown to require the AGE-RAGE interaction. The results of these signal transductions have been reported to be the possible mechanism that initates diabetic complications.

[Interactions and regulation (reference wiring, genes placed by orthology)]
  AGT activates AGTR1.
  AGTR1 indirectly activates TGFB2/TGFB3 and TGFB1.
  TGFB1 activates TGFBR2.
  TGFB2/TGFB3 activates TGFBR2.
  TGFBR1 phosphorylates SMAD2/SMAD3.
  SMAD2/SMAD3 activates SMAD4.
  Calcium cation activates PRKCA group (PRKCA, PRKCB, PRKCD, PRKCE, PRKCZ).
  PRKCA group indirectly activates MAPK3/MAPK1, MAPK12 group (MAPK12, MAPK11, MAPK14, MAPK13) and MAPK10/MAPK9/MAPK8 by phosphorylation.
  PRKCA group indirectly activates CYBB/NOX4.
  MAPK12 group indirectly activates JUN and RELA/NFKB1.
  MAPK12 group indirectly activates SMAD2/SMAD3 by phosphorylation.
  JUN induces expression of TGFB1, AGER, VEGFA group (VEGFA, VEGFB, VEGFD, VEGFC), 101358871 [CCL2], SERPINE1, SELE, VCAM1, ICAM1, MMP2, IL1A/IL1B, IL6, CXCL8, TNF, F3, EDN1 and THBD.
  RELA/NFKB1 induces expression of AGER, VEGFA group, 101358871 [CCL2], SERPINE1, SELE, VCAM1, ICAM1, MMP2, IL1A/IL1B, IL6, CXCL8, TNF, F3, EDN1 and THBD.
  MAPK3/MAPK1 indirectly activates JUN and RELA/NFKB1.
  MAPK3/MAPK1 indirectly activates SMAD2/SMAD3 by phosphorylation.
  MAPK10/MAPK9/MAPK8 indirectly activates JUN and RELA/NFKB1.
  [Protein]-N(epsilon)-(carboxymethyl)lysine/[Protein]-N(epsilon)-(carboxyethyl)lysine/[Protein]-pyrraline activates AGER.
  AGER activates CYBB/NOX4 and DIAPH1.
  AGER indirectly activates PLCD4 group (PLCD4, PLCD1, PLCD3, PLCB1, PLCB2, PLCB3, PLCB4, PLCG1, PLCG2, PLCE1) and PIK3CB group (PIK3CB, PIK3CA, PIK3CD, PIK3R3, PIK3R2, PIK3R1).
  AGER activates JAK2 by phosphorylation.
  PLCD4 group activates Diacylglycerol and D-myo-Inositol 1,4,5-trisphosphate.
  Diacylglycerol activates PRKCA group.
  DIAPH1 indirectly activates RAC1/CDC42.
  RAC1/CDC42 indirectly activates MAPK10/MAPK9/MAPK8 and MAPK12 group.
  PIK3CB group indirectly activates AKT1/AKT2/AKT3 and CASP3.
  AKT1/AKT2/AKT3 indirectly activates RELA/NFKB1.
  JAK2 activates STAT3, STAT1/STAT3 and 101343407 [STAT5A]/101354148 [STAT5B] by phosphorylation.
  STAT3 induces expression of PIM1 and NFATC1.
  PIM1 indirectly activates NFATC1.
  101343407 [STAT5A]/101354148 [STAT5B] induces expression of CCND1.
  STAT1/STAT3 induces expression of COL1A1/COL1A2.
  HRAS/KRAS/NRAS indirectly activates MAPK3/MAPK1 and MAPK12 group.
  N-Acylsphingosine indirectly activates MAPK10/MAPK9/MAPK8 and MAPK12 group.
  MAPK12 group indirectly activates FOXO1 and BAX.
  MAPK12 group indirectly inhibits BCL2.
  BAX indirectly activates CASP3.
  BCL2 indirectly activates CASP3.
  MAPK10/MAPK9/MAPK8 indirectly activates FOXO1 and BAX.
  MAPK10/MAPK9/MAPK8 indirectly inhibits BCL2.
  NOS3 indirectly activates MAPK12 group and MAPK10/MAPK9/MAPK8.
  AGER indirectly activates PRKCB.
  PRKCB indirectly activates MAPK10/MAPK9/MAPK8.
  MAPK10/MAPK9/MAPK8 indirectly activates EGR1.

[Genes]
  TGFB2 (101347669): transforming growth factor beta-2 isoform X1 [K13376]
  TGFB3 (101358028): transforming growth factor beta-3 [K13377]
  TGFB1 (101342543): transforming growth factor beta-1 isoform X2 [K13375]
  TGFBR1 (101359953): TGF-beta receptor type-1 [K04674; EC 2.7.11.30]
  TGFBR2 (101354258): TGF-beta receptor type-2 [K04388; EC 2.7.11.30]
  SMAD2 (101348656): mothers against decapentaplegic homolog 2 isoform X1 [K04500]
  SMAD3 (101344857): mothers against decapentaplegic homolog 3 [K23605]
  SMAD4 (101358763): mothers against decapentaplegic homolog 4 [K04501]
  CDKN1B (101360273): cyclin-dependent kinase inhibitor 1B [K06624]
  FN1 (101361092): fibronectin isoform X3 [K05717]
  COL1A1 (101354262): collagen alpha-1(I) chain [K06236]
  COL1A2 (101341020): collagen alpha-2(I) chain isoform X2 [K06236]
  101359491: collagen alpha-1(III) chain [K19720]
  COL4A4 (101358346): collagen alpha-4(IV) chain [K06237]
  COL4A5 (101349964): collagen alpha-5(IV) chain isoform X2 [K06237]
  COL4A1 (101345305): collagen alpha-1(IV) chain [K06237]
  COL4A2 (101345564): collagen alpha-2(IV) chain [K06237]
  COL4A6 (101349706): collagen alpha-6(IV) chain [K06237]
  COL4A3 (101355897): collagen alpha-3(IV) chain [K06237]
  AGT (101351576): angiotensinogen [K09821]
  AGTR1 (101346145): type-1 angiotensin II receptor [K04166]
  AGER (101354153): advanced glycosylation end product-specific receptor isoform X1 [K19722]
  CYBB (101344219): cytochrome b-245 heavy chain isoform X1 [K21421; EC 1.-.-.-]
  NOX4 (101356942): NADPH oxidase 4 isoform X1 [K21423; EC 1.6.3.-]
  PLCD4 (101340454): 1-phosphatidylinositol 4,5-bisphosphate phosphodiesterase delta-4 [K05857; EC 3.1.4.11]
  PLCD1 (101345797): 1-phosphatidylinositol 4,5-bisphosphate phosphodiesterase delta-1 isoform X1 [K05857; EC 3.1.4.11]
  PLCD3 (101344460): 1-phosphatidylinositol 4,5-bisphosphate phosphodiesterase delta-3 [K05857; EC 3.1.4.11]
  PLCB1 (101352296): 1-phosphatidylinositol 4,5-bisphosphate phosphodiesterase beta-1 isoform X1 [K05858; EC 3.1.4.11]
  PLCB2 (101349967): 1-phosphatidylinositol 4,5-bisphosphate phosphodiesterase beta-2 isoform X1 [K05858; EC 3.1.4.11]
  PLCB3 (101344242): 1-phosphatidylinositol 4,5-bisphosphate phosphodiesterase beta-3 [K05858; EC 3.1.4.11]
  PLCB4 (101361375): 1-phosphatidylinositol 4,5-bisphosphate phosphodiesterase beta-4 [K05858; EC 3.1.4.11]
  PLCG1 (101359597): 1-phosphatidylinositol 4,5-bisphosphate phosphodiesterase gamma-1 isoform X2 [K01116; EC 3.1.4.11]
  PLCG2 (101346393): 1-phosphatidylinositol 4,5-bisphosphate phosphodiesterase gamma-2 isoform X1 [K05859; EC 3.1.4.11]
  PLCE1 (101349251): 1-phosphatidylinositol 4,5-bisphosphate phosphodiesterase epsilon-1 [K05860; EC 3.1.4.11]
  PRKCA (101348250): protein kinase C alpha type isoform X2 [K02677; EC 2.7.11.13]
  PRKCB (101356454): classical protein kinase C beta type [K19662; EC 2.7.11.13]
  PRKCD (101355651): novel protein kinase C delta type [K06068; EC 2.7.11.13]
  PRKCE (101349247): novel protein kinase C epsilon type [K18050; EC 2.7.11.13]
  PRKCZ (101350086): protein kinase C zeta type isoform X1 [K18952; EC 2.7.11.13]
  MAPK3 (101340589): mitogen-activated protein kinase 1/3 [K04371; EC 2.7.11.24]
  MAPK1 (101358526): mitogen-activated protein kinase 1/3 [K04371; EC 2.7.11.24]
  JUN (101361653): transcription factor AP-1 [K04448]
  VEGFA (101341920): vascular endothelial growth factor A [K05448]
  VEGFB (101352912): vascular endothelial growth factor B [K16858]
  VEGFD (101344331): vascular endothelial growth factor D [K05449]
  VEGFC (101360380): vascular endothelial growth factor C [K05449]
  101358871: C-C motif chemokine 2 [K14624]
  SERPINE1 (101348466): plasminogen activator inhibitor 1 [K03982]
  SELE (101360260): E-selectin [K06494]
  VCAM1 (101345146): vascular cell adhesion protein 1 isoform X1 [K06527]
  ICAM1 (101343257): intercellular adhesion molecule 1 [K06490]
  MMP2 (101358817): matrix metalloproteinase-2 (gelatinase A) [K01398; EC 3.4.24.24]
  IL1A (101359155): interleukin-1 alpha isoform X1 [K04383]
  IL1B (101359415): interleukin-1 beta [K04519]
  IL6 (101351590): interleukin-6 [K05405]
  CXCL8 (101358515): interleukin 8 [K10030]
  TNF (101342656): tumor necrosis factor [K03156]
  F3 (101358760): tissue factor [K03901]
  EDN1 (101349561): endothelin-1 [K16366]
  THBD (101353397): thrombomodulin [K03907]
  MAPK12 (101352466): p38 MAP kinase [K04441; EC 2.7.11.24]
  MAPK11 (101347350): p38 MAP kinase [K04441; EC 2.7.11.24]
  MAPK14 (101361614): p38 MAP kinase [K04441; EC 2.7.11.24]
  MAPK13 (101361872): p38 MAP kinase [K04441; EC 2.7.11.24]
  RELA (101361706): transcription factor p65 [K04735]
  NFKB1 (101351866): nuclear factor NF-kappa-B p105 subunit isoform X1 [K02580]
  MAPK10 (101351734): mitogen-activated protein kinase 8/9/10 (c-Jun N-terminal kinase) [K04440; EC 2.7.11.24]
  MAPK9 (101351967): mitogen-activated protein kinase 8/9/10 (c-Jun N-terminal kinase) [K04440; EC 2.7.11.24]
  MAPK8 (101343546): mitogen-activated protein kinase 8/9/10 (c-Jun N-terminal kinase) [K04440; EC 2.7.11.24]
  DIAPH1 (101356233): protein diaphanous homolog 1 isoform X1 [K05740]
  RAC1 (101356054): ras-related C3 botulinum toxin substrate 1 [K04392]
  CDC42 (101361943): cell division control protein 42 homolog isoform X1 [K04393]
  HRAS (101342804): GTPase HRas isoform X2 [K02833]
  KRAS (101347525): GTPase KRas isoform X3 [K07827]
  NRAS (101344230): GTPase NRas isoform X1 [K07828]
  PIK3CB (101358678): phosphatidylinositol 4,5-bisphosphate 3-kinase catalytic subunit beta isoform isoform X1 [K00922; EC 2.7.1.153]
  PIK3CA (101346849): phosphatidylinositol 4,5-bisphosphate 3-kinase catalytic subunit alpha isoform isoform X1 [K00922; EC 2.7.1.153]
  PIK3CD (101359658): phosphatidylinositol 4,5-bisphosphate 3-kinase catalytic subunit delta isoform isoform X2 [K00922; EC 2.7.1.153]
  PIK3R3 (101351035): phosphatidylinositol 3-kinase regulatory subunit gamma [K02649]
  PIK3R2 (101343804): phosphatidylinositol 3-kinase regulatory subunit beta [K02649]
  PIK3R1 (101347746): phosphatidylinositol 3-kinase regulatory subunit alpha isoform X1 [K02649]
  AKT1 (101360493): RAC serine/threonine-protein kinase [K04456; EC 2.7.11.1]
  AKT2 (101356099): RAC serine/threonine-protein kinase [K04456; EC 2.7.11.1]
  AKT3 (101350197): RAC serine/threonine-protein kinase [K04456; EC 2.7.11.1]
  NOS3 (101356953): nitric oxide synthase, endothelial isoform X1 [K13242; EC 1.14.13.39]
  FOXO1 (101340503): LOW QUALITY PROTEIN: forkhead box protein O1 [K07201]
  BCL2 (101347007): apoptosis regulator Bcl-2 isoform X1 [K02161]
  BAX (101356564): apoptosis regulator BAX [K02159]
  CASP3 (101354307): caspase-3 isoform X1 [K02187; EC 3.4.22.56]
  JAK2 (101354918): tyrosine-protein kinase JAK2 [K04447; EC 2.7.10.2]
  STAT3 (101342651): signal transducer and activator of transcription 3 isoform X3 [K04692]
  PIM1 (101343784): serine/threonine-protein kinase pim-1 isoform X2 [K04702; EC 2.7.11.1]
  NFATC1 (101359059): nuclear factor of activated T-cells, cytoplasmic 1 isoform X1 [K04446]
  STAT1 (101357916): signal transducer and activator of transcription 1-alpha/beta [K11220]
  101343407: signal transducer and activator of transcription 5A isoform X1 [K11223]
  101354148: signal transducer and activator of transcription 5B [K11224]
  CCND1 (101359745): G1/S-specific cyclin-D1 [K04503]
  CDK4 (101355276): cyclin-dependent kinase 4 [K02089; EC 2.7.11.22]
  EGR1 (101360593): early growth response protein 1 [K09203]

[Compounds on the reference map, across all species]
D-Glucose; Calcium cation; Diacylglycerol; N-Acylsphingosine; D-myo-Inositol 1,4,5-trisphosphate; [Protein]-N(epsilon)-(carboxymethyl)lysine; [Protein]-N(epsilon)-(carboxyethyl)lysine; [Protein]-pyrraline; [Protein]-pentosidine

[Related pathways]
  MAPK signaling pathway; Calcium signaling pathway; Cell cycle; PI3K-Akt signaling pathway; TGF-beta signaling pathway; Renin-angiotensin system; JAK-STAT signaling pathway
